Pathway: Protein export - Thermococcus nautili
KEGG pathway tnu03060
Organism: Thermococcus nautili (Prokaryotes > Archaea > Methanobacteriota > Thermococcus)
Derived from the reference map by orthology, which does not show that the pathway is active here.
Class: Genetic Information Processing > Folding, sorting and degradation

[Genes]
BD01_2172: Preprotein translocase subunit SecY [K03076]
BD01_1392: Preprotein translocase subunit SecD [K03072]
BD01_1391: Preprotein translocase subunit SecF [K03074]
BD01_2211: Signal recognition particle GTPase [K03106; EC 3.6.5.4]
BD01_0781: Ribosomal protein L28 [K03110]
BD01_0047: Preprotein translocase subunit Sss1 [K07342]
BD01_1678: Signal recognition particle 19 kDa protein [K03105]
BD01_0838: Oxyanion-translocating ATPase [K01551; EC 7.3.2.7, 7.3.-.-]
BD01_1376: Signal peptidase I [K13280; EC 3.4.21.89]
BD01_1501: Signal peptidase I [K13280; EC 3.4.21.89]
BD01_1906: Signal peptidase I [K13280; EC 3.4.21.89]
BD01_1921: Signal peptidase I [K13280; EC 3.4.21.89]
